DUMP biosynthesis in Undibacter mobilis

Class: Pyrimidine metabolism. Proteins placed by automatic annotation (unreviewed entries).

Sub-pathway: dUMP from dCTP (dUTP route)
Step 2 of 2: dUTP diphosphatase (EC 3.6.1.23). Genes: dut (DXH78_05875, A0A371BDQ0)
  dUTP + H2O = dUMP + diphosphate + H(+) [RHEA:10248]
